FMN biosynthesis in Hericium alpestre

Class: Cofactor biosynthesis. Proteins placed by automatic annotation (unreviewed entries).

Other members. Genes: EWM64_g5075 (A0A4Y9ZVT6)
